Flagellar assembly - Pistricoccus aurantiacus
KEGG pathway paur02040
Organism: Pistricoccus aurantiacus (Prokaryotes > Bacteria > other Gammaproteobacteria > Pistricoccus)
The steps and any description are KEGG's general ones. This genome's genes are matched to them by orthology.
Class: Cellular Processes > Cell motility

[Genes]
  fliE (FGL86_11935): flagellar hook-basal body complex protein FliE [K02408]
  fliF (FGL86_11930): flagellar basal body M-ring protein FliF [K02409]
  fliG (FGL86_11925): flagellar motor switch protein FliG [K02410]
  FGL86_11920: flagellar assembly protein FliH [K02411]
  fliI (FGL86_11915): flagellar protein export ATPase FliI [K02412; EC 7.4.2.8]
  fliJ (FGL86_11910): flagellar export protein FliJ [K02413]
  FGL86_11905: hypothetical protein [K02414]
  fliL (FGL86_11900): flagellar basal body-associated protein FliL [K02415]
  fliM (FGL86_11895): flagellar motor switch protein FliM [K02416]
  fliN (FGL86_11890): flagellar motor switch protein FliN [K02417]
  fliO (FGL86_11885): flagellar biosynthetic protein FliO [K02418]
  fliP (FGL86_11880): flagellar type III secretion system pore protein FliP [K02419]
  fliQ (FGL86_11875): flagellar biosynthesis protein FliQ [K02420]
  fliR (FGL86_11870): flagellar biosynthetic protein FliR [K02421]
  flhA (FGL86_14995): flagellar biosynthesis protein FlhA [K02400]
  flhB (FGL86_15000): flagellar type III secretion system protein FlhB [K02401]
  flgA (FGL86_11810): flagellar basal body P-ring formation protein FlgA [K02386]
  flgB (FGL86_11815): flagellar basal body rod protein FlgB [K02387]
  flgC (FGL86_11820): flagellar basal body rod protein FlgC [K02388]
  FGL86_11825: flagellar hook assembly protein FlgD [K02389]
  FGL86_11830: flagellar hook protein FlgE [K02390]
  FGL86_11835: flagellar basal body rod protein FlgF [K02391]
  flgG (FGL86_11840): flagellar basal-body rod protein FlgG [K02392]
  flgH (FGL86_11845): flagellar basal body L-ring protein FlgH [K02393]
  FGL86_11850: flagellar basal body P-ring protein FlgI [K02394]
  flgJ (FGL86_11855): flagellar assembly peptidoglycan hydrolase FlgJ [K02395]
  flgK (FGL86_11860): flagellar hook-associated protein FlgK [K02396]
  flgL (FGL86_11865): flagellar hook-associated protein 3 [K02397]
  FGL86_15085: FliC/FljB family flagellin [K02406]
  FGL86_15075: flagellar hook protein [K02407]
  fliS (FGL86_15070): flagellar export chaperone FliS [K02422]
  FGL86_15065: flagellar protein FliT [K02423]
  FGL86_11940: chemotaxis protein MotA [K02556]
  motA (FGL86_15040): flagellar motor stator protein MotA [K02556]
  FGL86_11945: OmpA family protein [K02557]
  motB (FGL86_15035): flagellar motor protein MotB [K02557]
  flgM (FGL86_11805): flagellar biosynthesis anti-sigma factor FlgM [K02398]
  FGL86_11800: flagellar protein FlgN [K02399]
  rpoD (FGL86_08535): RNA polymerase sigma factor RpoD [K03086]
  flhD (FGL86_15050): flagellar transcriptional regulator FlhD [K02403]
  flhC (FGL86_15045): flagellar transcriptional regulator FlhC [K02402]
  FGL86_14785: RNA polymerase factor sigma-54 [K03092]
  FGL86_14990: RNA polymerase sigma factor FliA [K02405]
